Phosphotransferase system (PTS) - Limnoglobus roseus
KEGG pathway lrs02060
Organism: Limnoglobus roseus (Prokaryotes > Bacteria > Planctomycetota > Limnoglobus)
Derived from the reference map by orthology, which does not show that the pathway is active here.
Class: Environmental Information Processing > Membrane transport

The phosphoenolpyruvate (PEP)-dependent phosphotransferase system (PTS) is a major mechanism used by bacteria for uptake of carbohydrates, particularly hexoses, hexitols, and disaccharides, where the source of energy is from PEP. The PTS consists of two general components, enzyme I (EI) and histidine phosphocarrier protein (HPr), and of membrane-bound sugar specific permeases (enzymes II). Each enzyme II (EII) complex consists of one or two hydrophobic integral membrane domains (domains C and D) and two hydrophilic domains (domains A and B). EII complexes may exist as distinct proteins or as a single multidomain protein. The PTS catalyzes the uptake of carbohydrates and their conversion into their respective phosphoesters during transport. There are four successive phosphoryl transfers in the PTS. Initial autophosphorylation of EI, using PEP as a substrate, is followed by transfer of the phosphoryl group from EI to HPr. EIIA catalyzes the self-phosphoryl transfer from HPr after which the phosphoryl group is transferred to histidine or cysteine residues of EIIB. The sugar is transported through the membrane-bound EIIC and is phosphorylated by the appropriate sugar-specific EIIB.

Interactions and regulation (reference wiring, genes placed by orthology):
Key: -> activation, -| inhibition, => induced expression, =| repressed expression, --- binding, -+- dissociation, ..> indirect effect, -/- lost interaction, ... state change.
PX52LOC_01784 [ptsI] -> PX52LOC_01783 [ptsH] (phosphorylation)
Nitrogen is linked to PX52LOC_01767 [ptsN] (relation type not given)

Genes:
PX52LOC_01784: phosphoenolpyruvate-protein phosphotransferase EI of PTS system [K08483; EC 2.7.3.9]
PX52LOC_01783: histidine-containing phosphocarrier protein HPr of PTS system [K02784]
PX52LOC_01767: fructose-specific EIIABC component of PTS system [K02806; EC 2.7.1.-]
